Organism: Bifidobacterium xylocopae. Proteins placed by automatic annotation (unreviewed entries).

Member: thymidylate synthase (EC 2.1.1.45). Genes: thyA (CRD59_01800, A0A366KEH5)
  dUMP + (6R)-5,10-methylene-5,6,7,8-tetrahydrofolate = 7,8-dihydrofolate + dTMP [RHEA:12104]

Pathway: dTTP biosynthesis (pyrimidine metabolism) in Bifidobacterium xylocopae.
